L-alanine degradation via dehydrogenase pathway in Fastidiosipila sanguinis

Class: Amino-acid degradation. Proteins placed by automatic annotation (unreviewed entries).

Sub-pathway: NH(3) and pyruvate from L-alanine
Step 1 of 1: alanine dehydrogenase (EC 1.4.1.1). Genes: ald (C5Q98_04595, A0A2S0KND2)
  L-alanine + NAD(+) + H2O = pyruvate + NH4(+) + NADH + H(+) [RHEA:18405]
